Valine, leucine and isoleucine biosynthesis - Malassezia japonica
KEGG pathway mjp00290
Organism: Malassezia japonica (Eukaryotes > Fungi > Basidiomycetes > Malasseziomycetes)
Genes are placed on KEGG's reference pathway by orthology. The organism may not use every step.
Only part of this genome's gene assignments is listed here.
Class: Metabolism > Amino acid metabolism

Reactions
- L-Threonine => 2-Oxobutanoate. L-Threonine <=> 2-Oxobutanoate + Ammonia (R00996, EC 4.3.1.19). Catalysed by threonine dehydratase: ILV1 (85226186).

Modules complete in this genome
- Isoleucine biosynthesis, threonine => 2-oxobutanoate => isoleucine (M00570)
